Coenzyme A biosynthesis in Brachyspira suanatina

Class: Cofactor biosynthesis. Proteins placed by automatic annotation (unreviewed entries).

Sub-pathway: CoA from (R)-pantothenate
Step 1 of 5: pantothenate kinase (EC 2.7.1.33). Genes: coaX (BRSU_2191, A0A0G4K999)
  (R)-pantothenate + ATP = (R)-4'-phosphopantothenate + ADP + H(+) [RHEA:16373]
Step 3 of 5: phosphopantothenoylcysteine decarboxylase (EC 4.1.1.36); phosphopantothenate--cysteine ligase (CTP) (EC 6.3.2.5). Genes: coaBC (BRSU_2211, A0A0G4K9B4)
  N-[(R)-4-phosphopantothenoyl]-L-cysteine + H(+) = (R)-4'-phosphopantetheine + CO2 [RHEA:16793]
  (R)-4'-phosphopantothenate + L-cysteine + CTP = N-[(R)-4-phosphopantothenoyl]-L-cysteine + CMP + diphosphate + H(+) [RHEA:19397]
Step 4 of 5: pantetheine-phosphate adenylyltransferase (EC 2.7.7.3). Genes: coaD (BRSU_1951, A0A0G4K8J1)
  (R)-4'-phosphopantetheine + ATP + H(+) = 3'-dephospho-CoA + diphosphate [RHEA:19801]
Step 5 of 5: dephospho-CoA kinase (EC 2.7.1.24). Genes: coaE (BRSU_1707, A0A0G4K7Q5)
  3'-dephospho-CoA + ATP = ADP + CoA + H(+) [RHEA:18245]
